# Nucleotide excision repair - Gimesia aquarii
KEGG pathway gaw03420
Organism: Gimesia aquarii (Prokaryotes > Bacteria > Planctomycetota > Gimesia)
Projected from a reference pathway through KEGG orthologs, so not all of it need apply to this organism.
Only part of this genome's gene assignments is listed here.
Class: Genetic Information Processing > Replication and repair

Nucleotide excision repair (NER) is a mechanism to recognize and repair bulky DNA damage caused by compounds, environmental carcinogens, and exposure to UV-light. In humans hereditary defects in the NER pathway are linked to at least three diseases: xeroderma pigmentosum (XP), Cockayne syndrome (CS), and trichothiodystrophy (TTD). The repair of damaged DNA involves at least 30 polypeptides within two different sub-pathways of NER known as transcription-coupled repair (TCR-NER) and global genome repair (GGR-NER). TCR refers to the expedited repair of lesions located in the actively transcribed strand of genes by RNA polymerase II (RNAP II). In GGR-NER the first step of damage recognition involves XPC-hHR23B complex together with XPE complex (in prokaryotes, uvrAB complex). The following steps of GGR-NER and TCR-NER are similar.

Genes:
* ligA (V144x_28300): DNA ligase (NAD+) [K01972; EC 6.5.1.2]
* polA (V144x_21140): DNA polymerase I [K02335; EC 2.7.7.7]
* pcrA_1 (V144x_03020): ATP-dependent DNA helicase UvrD/PcrA/SRS2 [K03657; EC 5.6.2.4]
* pcrA_3 (V144x_57450): ATP-dependent DNA helicase UvrD/PcrA/SRS2 [K03657; EC 5.6.2.4]
* uvrA_3 (V144x_34420): excinuclease ABC subunit A [K03701]
* uvrB (V144x_34430): excinuclease ABC subunit B [K03702]
* mfd (V144x_10660): transcription-repair coupling factor (superfamily II helicase) [K03723; EC 5.6.2.4]
